One subsystem of EMBL GEMs Ferrimicrobium acidiphilum DSM 19497, a genome-scale metabolic model of Ferrimicrobium acidiphilum DSM 19497: 24 reactions and 22 genes.
The model file names no subsystems; reactions are grouped by the subsystem or pathway that their identifiers have in BiGG, VMH, KEGG or MetaCyc, so a group may be only a fragment of its pathway.

reaction | equation | compartment | EC | gene rule | PMID
Acetylornithine transaminase | N2-Acetyl-L-ornithine + 2-Oxoglutarate ⇌ N-Acetyl-L-glutamate 5-semialdehyde + L-Glutamate | cytosol | 2.6.1.11 | FEAC_RS13830 [WP_035391714_1] | -
N-acetyl-g-glutamyl-phosphate reductase | N-Acetyl-L-glutamate 5-semialdehyde + Nicotinamide adenine dinucleotide phosphate + Phosphate ⇌ N-Acetyl-L-glutamyl 5-phosphate + H+ + Nicotinamide adenine dinucleotide phosphate - reduced | cytosol | 1.2.1.38 | argC [WP_081901267_1] | -
N-acetylornithine deacetylase | N-Acetyl-L-glutamate 5-semialdehyde + H2O → Acetate + L-Glutamate 5-semialdehyde | cytosol | - | - | -
L-glutamate 5-semialdehyde dehydratase (spontaneous) | L-Glutamate 5-semialdehyde → 1-Pyrroline-5-carboxylate + H+ + H2O | cytosol | - | none (spontaneous) | -
1-pyrroline-5-carboxylate dehydrogenase | 1-Pyrroline-5-carboxylate + 2 H2O + Nicotinamide adenine dinucleotide → L-Glutamate + H+ + Nicotinamide adenine dinucleotide - reduced | cytosol | 1.5.1.12 | FEAC_RS01330 [WP_052565153_1] or WP_052574671.1 | -
N-acetylglutamate synthase | Acetyl-CoA + L-Glutamate → N-Acetyl-L-glutamate + Coenzyme A + H+ | cytosol | 2.3.1.1 | argJ [WP_035391718_1] | -
Acetylglutamate kinase | N-Acetyl-L-glutamate + ATP → N-Acetyl-L-glutamyl 5-phosphate + ADP | cytosol | 2.7.2.8 | argB [WP_035391716_1] | -
Glutamate 5-kinase | ATP + L-Glutamate → ADP + L-Glutamate 5-phosphate | cytosol | 2.7.2.11 | proB [WP_035388145_1] | -
Glutamate-5-semialdehyde dehydrogenase | L-Glutamate 5-phosphate + H+ + Nicotinamide adenine dinucleotide phosphate - reduced → L-Glutamate 5-semialdehyde + Nicotinamide adenine dinucleotide phosphate + Phosphate | cytosol | 1.2.1.41 | WP_081900918.1 | -
Pyrroline-5-carboxylate reductase | 1-Pyrroline-5-carboxylate + 2 H+ + Nicotinamide adenine dinucleotide phosphate - reduced → Nicotinamide adenine dinucleotide phosphate + L-Proline | cytosol | 1.5.1.2 | proC [WP_052565260_1] | -
Proline dehydrogenase | Flavin adenine dinucleotide oxidized + L-Proline → 1-Pyrroline-5-carboxylate + Flavin adenine dinucleotide reduced + H+ | cytosol | 1.5.99.8 | FEAC_RS01330 [WP_052565153_1] or WP_052574671.1 | -
Pyrroline-5-carboxylate reductase(nadh) | 1-Pyrroline-5-carboxylate + 2 H+ + Nicotinamide adenine dinucleotide - reduced → Nicotinamide adenine dinucleotide + L-Proline | cytosol | 1.5.99.8 | proC [WP_052565260_1] | -
Aminopeptidase (pro-gly) | H2O + L-Prolinylglycine → Glycine + L-Proline | cytosol | - | FEAC_RS00480 [WP_052565026_1] | -
Carbamoyl-phosphate synthase (glutamine-hydrolysing) | 2 ATP + L-Glutamine + H2O + Bicarbonate → 2 ADP + Carbamoyl phosphate + L-Glutamate + 2 H+ + Phosphate | cytosol | 6.3.5.5 | carB [WP_035390347_1] or WP_081901162.1 or (carB [WP_035390347_1] and WP_081901162.1) | -
Ornithine carbamoyltransferase | Carbamoyl phosphate + Ornithine ⇌ L-Citrulline + H+ + Phosphate | cytosol | 2.1.3.3 | FEAC_RS13825 [WP_052566562_1] | -
Argininosuccinate synthase | L-Aspartate + ATP + L-Citrulline → AMP + N(omega)-(L-Arginino)succinate + H+ + Diphosphate | cytosol | 6.3.4.5 | FEAC_RS13815 [WP_035391710_1] | -
Argininosuccinate lyase | N(omega)-(L-Arginino)succinate ⇌ L-Arginine + Fumarate | cytosol | 4.3.2.1 | argH [WP_035391707_1] | -
Ornithine cyclodeaminase | Ornithine → Ammonium + L-Proline | cytosol | 4.3.1.12 | FEAC_RS07585 [WP_035389636_1] | -
Ornithine transaminase | 2-Oxoglutarate + Ornithine → L-Glutamate + L-Glutamate 5-semialdehyde | cytosol | 2.6.1.13 | FEAC_RS13830 [WP_035391714_1] | -
Putrescine Transaminase | 2-Oxoglutarate + Putrescine → 4-Aminobutanal + L-Glutamate | cytosol | 2.6.1.82 | FEAC_RS00920 [WP_035391172_1] | -
Aminobutyraldehyde dehydrogenase | 4-Aminobutanal + H2O + Nicotinamide adenine dinucleotide → 4-Aminobutanoate + 2 H+ + Nicotinamide adenine dinucleotide - reduced | cytosol | 1.2.1.3 | WP_035389397.1 or FEAC_RS00915 [WP_035391175_1] | -
4-aminobutyrate transaminase | 4-Aminobutanoate + 2-Oxoglutarate → L-Glutamate + Succinic semialdehyde | cytosol | 2.6.1.19 | hemL [WP_035389124_1] or FEAC_RS00920 [WP_035391172_1] or FEAC_RS13830 [WP_035391714_1] | -
Succinate-semialdehyde dehydrogenase (NAD) | H2O + Nicotinamide adenine dinucleotide + Succinic semialdehyde → 2 H+ + Nicotinamide adenine dinucleotide - reduced + Succinate | cytosol | 1.2.1.24 | FEAC_RS07385 [WP_035389652_1] | -
Succinate-semialdehyde dehydrogenase (NADP) | H2O + Nicotinamide adenine dinucleotide phosphate + Succinic semialdehyde → 2 H+ + Nicotinamide adenine dinucleotide phosphate - reduced + Succinate | cytosol | 1.2.1.79 | FEAC_RS07385 [WP_035389652_1] or FEAC_RS04690 [WP_035392581_1] | -

Genes: hemL, FEAC_RS00920, FEAC_RS13830, WP_035389397.1, FEAC_RS00915, argB, argJ, argC, FEAC_RS00480, argH, FEAC_RS13815, carB, WP_081901162.1, WP_081900918.1, proB, FEAC_RS13825, FEAC_RS07585, FEAC_RS01330, WP_052574671.1, proC, FEAC_RS07385, FEAC_RS04690

Subsystem: Arginine and proline metabolism